One subsystem of EMBL GEMs Actinomadura flavalba DSM 45200, a genome-scale metabolic model of Actinomadura flavalba DSM 45200: 6 reactions and 9 genes.
The model file names no subsystems; reactions are grouped by the subsystem or pathway that their identifiers have in BiGG, VMH, KEGG or MetaCyc, so a group may be only a fragment of its pathway.

- L-Alanine <=> D-Alanine in the cytosol. Alanine racemase (EC 5.1.1.1), encoded by WP_018657539.1.
- 2-Oxoglutarate + L-Alanine <=> L-Glutamate + Pyruvate in the cytosol. L-alanine transaminase (EC 2.6.1.2), encoded by WP_018653734.1 or WP_018655719.1 or WP_018658581.1 or WP_026313493.1.
- 2-Oxoglutarate + L-Aspartate <=> L-Glutamate + Oxaloacetate in the cytosol. Aspartate transaminase (EC 2.6.1.1), encoded by WP_018654805.1 or WP_018658581.1.
- L-Asparagine + H2O => L-Aspartate + Ammonium in the cytosol. L-asparaginase (EC 3.5.1.38), encoded by WP_018657188.1.
- L-Aspartate + ATP + L-Glutamine + H2O => AMP + L-Asparagine + L-Glutamate + H+ + Diphosphate in the cytosol. Asparagine synthase (glutamine-hydrolysing) (EC 6.3.5.4), encoded by WP_018654412.1.
- L-Aspartate + H2O + O2 => Hydrogen peroxide + Ammonium + Oxaloacetate in the cytosol. L-aspartate oxidase (EC 1.4.3.2), encoded by WP_081639769.1.

Subsystem: Alanine and Aspartate Metabolism